UMP biosynthesis via de novo pathway in Micromonospora haikouensis

Class: Pyrimidine metabolism. Proteins placed by automatic annotation (unreviewed entries).

Sub-pathway: (S)-dihydroorotate from bicarbonate
Step 1 of 3: carbamoyl-phosphate synthase (glutamine-hydrolyzing) (EC 6.3.5.5); glutaminase (EC 3.5.1.2). Genes: carA (TK50_26120, A0A0D0WR59)
  hydrogencarbonate + L-glutamine + 2 ATP + H2O = carbamoyl phosphate + L-glutamate + 2 ADP + phosphate + 2 H(+) [RHEA:18633]
  L-glutamine + H2O = L-glutamate + NH4(+) [RHEA:15889]
Step 1 of 3: carbamoyl-phosphate synthase (glutamine-hydrolyzing) (EC 6.3.5.5); carbamoyl-phosphate synthase (ammonia) (EC 6.3.4.16). Genes: carB (TK50_26125, A0A0D0WUZ9)
  hydrogencarbonate + L-glutamine + 2 ATP + H2O = carbamoyl phosphate + L-glutamate + 2 ADP + phosphate + 2 H(+) [RHEA:18633]
  hydrogencarbonate + NH4(+) + 2 ATP = carbamoyl phosphate + 2 ADP + phosphate + 2 H(+) [RHEA:18029]
Step 2 of 3: aspartate carbamoyltransferase (EC 2.1.3.2). Genes: pyrB (TK50_26110, A0A0D0UQS7)
  carbamoyl phosphate + L-aspartate = N-carbamoyl-L-aspartate + phosphate + H(+) [RHEA:20013]
Step 3 of 3: dihydroorotase (EC 3.5.2.3). Genes: pyrC (TK50_26115, A0A0D0VKC9)
  (S)-dihydroorotate + H2O = N-carbamoyl-L-aspartate + H(+) [RHEA:24296]

Sub-pathway: UMP from orotate
Step 1 of 2: orotate phosphoribosyltransferase (EC 2.4.2.10). Genes: pyrE (TK50_02280, A0A0D0XB86)
  orotidine 5'-phosphate + diphosphate = orotate + 5-phospho-alpha-D-ribose 1-diphosphate [RHEA:10380]
Step 2 of 2: orotidine-5'-phosphate decarboxylase (EC 4.1.1.23). Genes: pyrF (TK50_26140, A0A0D0UQS9)
  orotidine 5'-phosphate + H(+) = UMP + CO2 [RHEA:11596]

Not placed at a step:
Member. Genes: pyrD (TK50_29650, A0A0D0WTE5)
  (S)-dihydroorotate + A = orotate + AH2 [RHEA:18073]
